A KEGG organism pathway
Organism: Amycolatopsis keratiniphila (Prokaryotes > Bacteria > Actinomycetota > Amycolatopsis)
Genes are placed on KEGG's reference pathway by orthology. The organism may not use every step.

Reaction sequence 1:
Step 1: L-Aspartate => 4-Phospho-L-aspartate. ATP + L-Aspartate <=> ADP + 4-Phospho-L-aspartate (R00480, EC 2.7.2.4). Catalysed by aspartate kinase: lysC (AORI_4036), lysC (AORI_7655).
Step 2: 4-Phospho-L-aspartate => L-Aspartate 4-semialdehyde. L-Aspartate 4-semialdehyde + Orthophosphate + NADP+ <=> 4-Phospho-L-aspartate + NADPH + H+ (R02291, EC 1.2.1.11). Catalysed by aspartate-semialdehyde dehydrogenase: asd (AORI_7654).
Step 3: L-Aspartate 4-semialdehyde <=> L-Homoserine. L-Homoserine + NAD+ <=> L-Aspartate 4-semialdehyde + NADH + H+ (R01773, EC 1.1.1.3). Catalysed by homoserine dehydrogenase: AORI_6586. Alternatively: L-Homoserine + NADP+ <=> L-Aspartate 4-semialdehyde + NADPH + H+ (R01775, EC 1.1.1.3). Catalysed by homoserine dehydrogenase: AORI_6586.
Step 4: L-Homoserine => O-Phospho-L-homoserine. ATP + L-Homoserine <=> ADP + O-Phospho-L-homoserine (R01771, EC 2.7.1.39). Catalysed by homoserine kinase: thrB (AORI_6584).
Step 5: O-Phospho-L-homoserine => L-Threonine. O-Phospho-L-homoserine + H2O <=> L-Threonine + Orthophosphate (R01466, EC 4.2.3.1). Catalysed by threonine synthase: thrC (AORI_2019), thrC (AORI_6585).

Reaction sequence 2:
Step 1: L-Aspartate => 4-Phospho-L-aspartate. Reaction R00480 (lysC), as in step 1 of reaction sequence 1.
Step 2: 4-Phospho-L-aspartate => L-Aspartate 4-semialdehyde. Reaction R02291 (asd), as in step 2 of reaction sequence 1.
Step 3: L-Aspartate 4-semialdehyde => L-2,4-Diaminobutanoate. L-Glutamate + L-Aspartate 4-semialdehyde <=> 2-Oxoglutarate + L-2,4-Diaminobutanoate (R06977, EC 2.6.1.76). Catalysed by diaminobutyrate-2-oxoglutarate transaminase: ectB (AORI_4034), ectB (AORI_7382).
Step 4: L-2,4-Diaminobutanoate => N(gamma)-Acetyldiaminobutyrate. L-2,4-Diaminobutanoate + Acetyl-CoA <=> N(gamma)-Acetyldiaminobutyrate + CoA (R06978, EC 2.3.1.178). Catalysed by L-2,4-diaminobutyric acid acetyltransferase: ectA (AORI_7383).
Step 5: N(gamma)-Acetyldiaminobutyrate => Ectoine. N(gamma)-Acetyldiaminobutyrate <=> H2O + Ectoine (R06979, EC 4.2.1.108). Catalysed by L-ectoine synthase: ectC (AORI_7381).

Reaction sequence 3:
Step 1: Choline => Betaine aldehyde. Choline + Oxygen <=> Betaine aldehyde + Hydrogen peroxide (R01022, EC 1.1.3.17). Catalysed by choline oxidase: betA (AORI_2600).
Step 2: Betaine aldehyde => Betaine. Betaine aldehyde + NAD+ + H2O <=> Betaine + NADH + 2 H+ (R02565, EC 1.2.1.8). Catalysed by betaine-aldehyde dehydrogenase: betB (AORI_1198), betB (AORI_2602), betB (AORI_2607), betB (AORI_6212). Alternatively: Betaine aldehyde + NADP+ + H2O <=> Betaine + NADPH + 2 H+ (R02566, EC 1.2.1.8). Catalysed by betaine-aldehyde dehydrogenase: betB. Alternatively: Betaine aldehyde + Oxygen + H2O <=> Betaine + Hydrogen peroxide (R08211, EC 1.1.3.17). Catalysed by choline oxidase: betA.

Reaction sequence 4:
Step 1: 3-Phospho-D-glycerate <=> 3-Phosphonooxypyruvate. 3-Phospho-D-glycerate + NAD+ <=> 3-Phosphonooxypyruvate + NADH + H+ (R01513, EC 1.1.1.95). Catalysed by D-3-phosphoglycerate dehydrogenase / 2-oxoglutarate reductase: serA (AORI_6227), serA (AORI_7454).
Step 2: 3-Phosphonooxypyruvate <=> O-Phospho-L-serine. O-Phospho-L-serine + 2-Oxoglutarate <=> 3-Phosphonooxypyruvate + L-Glutamate (R04173, EC 2.6.1.52). Catalysed by phosphoserine aminotransferase: serC (AORI_7247).
Step 3: O-Phospho-L-serine => L-Serine. O-Phospho-L-serine + H2O <=> L-Serine + Orthophosphate (R00582, EC 3.1.3.3). Catalysed by phosphoserine phosphatase: serB (AORI_6508).

Reaction sequence 5:
Step 1: Glycine + Lipoylprotein <=> [Protein]-S8-aminomethyldihydrolipoyllysine + CO2 (R03425, EC 1.4.4.2). Catalysed by glycine cleavage system P protein (glycine dehydrogenase): gcvP (AORI_3735), gcvP (AORI_6062).
Step 2: [Protein]-S8-aminomethyldihydrolipoyllysine + Tetrahydrofolate <=> Dihydrolipoylprotein + 5,10-Methylenetetrahydrofolate + Ammonia (R04125, EC 2.1.2.10). Catalysed by glycine cleavage system T protein (aminomethyltransferase): gcvT (AORI_6061).
Step 3: Dihydrolipoylprotein => Lipoylprotein. Dihydrolipoylprotein + NAD+ <=> Lipoylprotein + NADH + H+ (R03815, EC 1.8.1.4). Catalysed by dihydrolipoyl dehydrogenase: pdhD (AORI_1783), pdhD (AORI_5758).
Step 4: From the substrate of step 2: Glycine + Tetrahydrofolate => Ammonia + 5,10-Methylenetetrahydrofolate. Glycine + Tetrahydrofolate + NAD+ <=> 5,10-Methylenetetrahydrofolate + Ammonia + CO2 + NADH + H+ (R01221, EC 1.4.1.27). Catalysed by glycine cleavage system P protein (glycine dehydrogenase): gcvP; dihydrolipoyl dehydrogenase: pdhD; glycine cleavage system T protein (aminomethyltransferase): gcvT; glycine cleavage system H protein: gcvH (AORI_3729), gcvH (AORI_6060).

Reaction sequence 6 (genes listed for only part of it):
Step 1: Betaine => N,N-Dimethylglycine. Reaction R13016. No gene is listed for this step.
Step 2: N,N-Dimethylglycine => Sarcosine. N,N-Dimethylglycine + Tetrahydrofolate + Oxygen <=> Sarcosine + 5,10-Methylenetetrahydrofolate + Hydrogen peroxide (R01564, EC 1.5.3.10). Catalysed by dimethylglycine oxidase: AORI_6809.
Step 3: Sarcosine => Glycine. Sarcosine + H2O + Oxygen <=> Glycine + Formaldehyde + Hydrogen peroxide (R00610, EC 1.5.3.1). Catalysed by sarcosine oxidase: AORI_6810.
Step 4: Glycine <=> L-Serine. 5,10-Methylenetetrahydrofolate + Glycine + H2O <=> Tetrahydrofolate + L-Serine (R00945, EC 2.1.2.1). Catalysed by glycine hydroxymethyltransferase: glyA (AORI_6059), glyA (AORI_7527).
Step 5: L-Serine => Pyruvate. L-Serine <=> Pyruvate + Ammonia (R00220, EC 4.3.1.17, 4.3.1.19). Catalysed by L-serine dehydratase: sdaA (AORI_6057); threonine dehydratase: ilvA (AORI_6007), ilvA (AORI_6280), ilvA (AORI_7367), ilvA (AORI_7692).

Further reactions:
* L-Serine + L-Homocysteine => L-Cystathionine. L-Serine + L-Homocysteine <=> L-Cystathionine + H2O (R01290, EC 4.2.1.22). Catalysed by cystathionine beta-synthase: AORI_6195, AORI_6932.
* L-2,4-Diaminobutanoate => 1,3-Diaminopropane. L-2,4-Diaminobutanoate <=> 1,3-Diaminopropane + CO2 (R07650, EC 4.1.1.86). Catalysed by L-2,4-diaminobutyrate decarboxylase: AORI_5494.
* Ectoine => 5-Hydroxyectoine. Ectoine + 2-Oxoglutarate + Oxygen <=> 5-Hydroxyectoine + Succinate + CO2 (R08050, EC 1.14.11.55). Catalysed by ectoine hydroxylase: ectD (AORI_7380).
* L-Threonine <=> Glycine. L-Threonine <=> Glycine + Acetaldehyde (R00751, EC 4.1.2.48). Catalysed by threonine aldolase: ltaA (AORI_5332), ltaA (AORI_7815).
* Glycine => Glyoxylate. Glycine + H2O + Oxygen <=> Glyoxylate + Ammonia + Hydrogen peroxide (R00366, EC 1.4.3.3). Catalysed by D-amino-acid oxidase: AORI_2663.
* Glycine <=> L-2-Amino-3-oxobutanoic acid. Acetyl-CoA + Glycine <=> CoA + L-2-Amino-3-oxobutanoic acid (R00371, EC 2.3.1.29). Catalysed by glycine C-acetyltransferase: kbl (AORI_4930).
* Aminoacetone => Methylglyoxal. Aminoacetone + H2O + Oxygen <=> Methylglyoxal + Ammonia + Hydrogen peroxide (R02529, EC 1.4.3.21). Catalysed by primary-amine oxidase: tynA (AORI_3584).
* Guanidinoacetate => Creatine. S-Adenosyl-L-methionine + Guanidinoacetate <=> S-Adenosyl-L-homocysteine + Creatine (R01883, EC 2.1.1.2). Catalysed by guanidinoacetate N-methyltransferase: AORI_2931.
* Glycine => 5-Aminolevulinate. Succinyl-CoA + Glycine <=> 5-Aminolevulinate + CoA + CO2 (R00830, EC 2.3.1.37). Catalysed by 5-aminolevulinate synthase: AORI_2942.
* Glycine <=> L-Allothreonine. L-Allothreonine <=> Glycine + Acetaldehyde (R06171, EC 4.1.2.48). Catalysed by threonine aldolase: ltaA.
* L-Allothreonine => L-2-Amino-3-oxobutanoic acid. L-Allothreonine + NADP+ <=> L-2-Amino-3-oxobutanoic acid + NADPH + H+ (R10851, EC 1.1.1.381). Catalysed by 3-hydroxy acid dehydrogenase / malonic semialdehyde reductase: AORI_1817.
* L-Threonine => 2-Oxobutanoate. L-Threonine <=> 2-Oxobutanoate + Ammonia (R00996, EC 4.3.1.19). Catalysed by threonine dehydratase: ilvA.
* L-Threonine => L-2-Amino-3-oxobutanoic acid. L-Threonine + NAD+ <=> L-2-Amino-3-oxobutanoic acid + NADH + H+ (R01465, EC 1.1.1.103). Catalysed by threonine 3-dehydrogenase: tdh (AORI_4931).
* L-Serine <=> D-Serine (R00589, EC 5.1.1.10). Catalysed by amino-acid racemase: AORI_6491.
* L-Serine => L-Cysteine. L-Serine + Hydrogen sulfide <=> L-Cysteine + H2O (R00891, EC 4.2.1.22). Catalysed by cystathionine beta-synthase: AORI_6195, AORI_6932.
* L-Serine => Phosphatidylserine. CDP-diacylglycerol + L-Serine <=> CMP + Phosphatidylserine (R01800, EC 2.7.8.8). Catalysed by CDP-diacylglycerol---serine O-phosphatidyltransferase: pssA (AORI_7346).
* L-Serine => L-Tryptophan. L-Serine + Indoleglycerol phosphate <=> L-Tryptophan + D-Glyceraldehyde 3-phosphate + H2O (R02722, EC 4.2.1.20). Catalysed by tryptophan synthase alpha chain: trpA (AORI_5632); tryptophan synthase beta chain: trpB (AORI_5633); tryptophan synthase beta chain: trpB (AORI_1728).
* D-Glycerate => 2-Phospho-D-glycerate. D-Glycerate + ATP <=> 2-Phospho-D-glycerate + ADP (R08572, EC 2.7.1.165). Catalysed by glycerate 2-kinase: glxK (AORI_1660), glxK (AORI_6029).
* 2-Phospho-D-glycerate <=> 3-Phospho-D-glycerate (R01518, EC 5.4.2.11). Catalysed by 2,3-bisphosphoglycerate-dependent phosphoglycerate mutase: gpm (AORI_0463); 2,3-bisphosphoglycerate-dependent phosphoglycerate mutase: gpm (AORI_0166), gpm (AORI_5128), AORI_6953.

Compounds on the reference map, across all species:
CO2; Ammonia; Pyruvate; Glycine; Glyoxylate; L-Aspartate; L-Serine; L-Tryptophan; L-Cysteine; Tetrahydrofolate; 2-Oxobutanoate; Choline; 5,10-Methylenetetrahydrofolate; Hydroxypyruvate; L-Threonine; 3-Phospho-D-glycerate; Sarcosine; D-Glycerate; L-Homoserine; Creatine; 5-Aminolevulinate; L-Aspartate 4-semialdehyde; Methylglyoxal; Betaine aldehyde; Guanidinoacetate; 2-Phospho-D-glycerate; Betaine; D-Serine; 1,3-Diaminopropane; O-Phospho-L-serine; N,N-Dimethylglycine; O-Phospho-L-homoserine; [Protein]-S8-aminomethyldihydrolipoyllysine; Aminoacetone; Lipoylprotein; L-Cystathionine; Phosphatidylserine; Dihydrolipoylprotein; 4-Phospho-L-aspartate; (R)-1-Aminopropan-2-ol; 3-Phosphonooxypyruvate; L-2,4-Diaminobutanoate; L-2-Amino-3-oxobutanoic acid; L-Allothreonine; Ectoine; N(gamma)-Acetyldiaminobutyrate; 5-Hydroxyectoine; N(alpha)-Acetyl-L-2,4-diaminobutyrate

This pathway is Glycine, serine and threonine metabolism - Amycolatopsis keratiniphila.
KEGG pathway aoi00260
Class: Metabolism > Amino acid metabolism

Serine is derived from 3-phospho-D-glycerate, an intermediate of glycolysis, and glycine is derived from serine. Threonine is an essential amino acid, which animals cannot synthesize. In bacteria and plants, threonine is derived from aspartate.

Modules complete in this genome:
* Serine biosynthesis, glycerate-3P => serine (M00020)
* Ectoine biosynthesis, aspartate => ectoine (M00033)
* Threonine biosynthesis, aspartate => homoserine => threonine (M00018)
* Betaine biosynthesis, choline => betaine (M00555)
* Glycine cleavage system (M00621)

Related pathways:
* Glycolysis / Gluconeogenesis; Citrate cycle (TCA cycle); Purine metabolism; Alanine, aspartate and glutamate metabolism; Cysteine and methionine metabolism; Valine, leucine and isoleucine biosynthesis; Lysine biosynthesis; Arginine and proline metabolism; Cyanoamino acid metabolism; D-Amino acid metabolism; Glycerophospholipid metabolism; Sphingolipid metabolism; Pyruvate metabolism; Glyoxylate and dicarboxylate metabolism; Propanoate metabolism; Methane metabolism; Porphyrin metabolism; Sulfur metabolism
